One subsystem of EMBL GEMs Sulfurimonas hongkongensis AST 10, a genome-scale metabolic model of Sulfurimonas hongkongensis AST 10: 56 reactions and 3 genes.
The model file names no subsystems; reactions are grouped by the subsystem or pathway that their identifiers have in BiGG, VMH, KEGG or MetaCyc, so a group may be only a fragment of its pathway.

reaction | equation | compartment | EC | gene rule | PMID
Acetate transport via diffusion (extracellular to periplasm) | Acetate [extracellular space] <-> Acetate [periplasm] | several | - | WP_021287358.1 | -
Adenine transport via diffusion (extracellular to periplasm) | Adenine [extracellular space] <-> Adenine [periplasm] | several | - | - | -
L-asparagine transport via diffusion (extracellular to periplasm) | L-Asparagine [extracellular space] <-> L-Asparagine [periplasm] | several | - | - | -
Arsenite transport via diffusion (extracellular to periplasm) | Arsenite [extracellular space] <-> Arsenite [periplasm] | several | - | - | -
Butyrate transport via diffusion (extracellular to periplasm) | Butyrate (n-C4:0) [extracellular space] <-> Butyrate (n-C4:0) [periplasm] | several | - | WP_021287358.1 | -
Calcium (Ca+2) transport via diffusion (extracellular to periplasm) | Calcium [extracellular space] <-> Calcium [periplasm] | several | 3.6.3.8 | WP_021287358.1 | -
Cadmium (Cd+2) transport via diffusion (extracellular to periplasm) | Cadmium [extracellular space] <-> Cadmium [periplasm] | several | - | WP_021287358.1 | -
Chloride (Cl-1) transport via diffusion (extracellular to periplasm) | Chloride [extracellular space] <-> Chloride [periplasm] | several | - | WP_021287358.1 | -
CO2 transport via diffusion (extracellular to periplasm) | CO2 [extracellular space] <-> CO2 [periplasm] | several | - | WP_021287358.1 | -
Cobalt (Co+2) transport via diffusion (extracellular to periplasm) | Co2+ [extracellular space] <-> Co2+ [periplasm] | several | - | WP_021287358.1 | -
Copper (Cu+2) transport via diffusion (extracellular to periplasm) | Cu2+ [extracellular space] <-> Cu2+ [periplasm] | several | - | WP_021287358.1 | -
Copper (Cu+1) transport via diffusion (extracellular to periplasm) | Cu+ [extracellular space] <-> Cu+ [periplasm] | several | - | WP_021287358.1 | -
Decanoate transport via diffusion (extracellular to periplasm) | Decanoate (n-C10:0) [extracellular space] <-> Decanoate (n-C10:0) [periplasm] | several | - | - | -
Ethanol transport via diffusion (extracellular to periplasm) | Ethanol [extracellular space] <-> Ethanol [periplasm] | several | - | WP_021287358.1 | -
Formaldehyde transport via diffusion (extracellular to periplasm) | Formaldehyde [extracellular space] <-> Formaldehyde [periplasm] | several | - | - | -
Iron (II) transport via diffusion (extracellular to periplasm) | Fe2+ [extracellular space] <-> Fe2+ [periplasm] | several | - | WP_021287358.1 | -
Iron (III) transport via diffusion (extracellular to periplasm) | Fe3+ [extracellular space] <-> Fe3+ [periplasm] | several | - | WP_021287358.1 | -
Formate transport via diffusion (extracellular to periplasm) | Formate [extracellular space] <-> Formate [periplasm] | several | - | WP_021287358.1 | -
D-glucuronat transport via diffusion (extracellular to periplasm) | D-Glucuronate [extracellular space] <-> D-Glucuronate [periplasm] | several | - | WP_021287358.1 | -
L-glutamate transport via diffusion (extracellular to periplasm) | L-Glutamate [extracellular space] <-> L-Glutamate [periplasm] | several | - | WP_021286560.1 | -
Glycerol-3-phosphate transport via diffusion (extracellular to periplasm) | Glycerol 3-phosphate [extracellular space] <-> Glycerol 3-phosphate [periplasm] | several | - | - | -
Glycolate transport via diffusion (extracellular to periplasm) | Glycolate [extracellular space] <-> Glycolate [periplasm] | several | - | - | -
Glycerol transport via diffusion (extracellular to periplasm) | Glycerol [extracellular space] <-> Glycerol [periplasm] | several | - | WP_021287358.1 | -
Glycine transport via diffusion (extracellular to periplasm) | Glycine [extracellular space] <-> Glycine [periplasm] | several | - | WP_021286560.1 | -
H2O transport via diffusion (extracellular to periplasm) | H2O [extracellular space] <-> H2O [periplasm] | several | - | WP_021287358.1 or WP_021288066.1 (can also be spontaneous) | -
H2s transport via diffusion (extracellular to periplasm) | Hydrogen sulfide [extracellular space] <-> Hydrogen sulfide [periplasm] | several | - | - | -
Hydrogen transport via diffusion (extracellular to periplasm) | H2 [extracellular space] <-> H2 [periplasm] | several | - | WP_021287358.1 | -
Proton transport via diffusion (extracellular to periplasm) | H+ [extracellular space] <-> H+ [periplasm] | several | - | WP_021287358.1 | -
Hypoxanthine transport via diffusion (extracellular to periplasm) | Hypoxanthine [extracellular space] <-> Hypoxanthine [periplasm] | several | - | WP_021287358.1 | -
L-isoleucine transport via diffusion (extracellular to periplasm) | L-Isoleucine [extracellular space] <-> L-Isoleucine [periplasm] | several | - | WP_021287358.1 | -
Indole transport via diffusion (extracellular to periplasm) | Indole [extracellular space] <-> Indole [periplasm] | several | - | - | -
Potassium transport via diffusion (extracellular to periplasm) | Potassium [extracellular space] <-> Potassium [periplasm] | several | - | WP_021287358.1 | -
L-leucine transport via diffusion (extracellular to periplasm) | L-Leucine [extracellular space] <-> L-Leucine [periplasm] | several | - | WP_021287358.1 | -
Methanol transport via diffusion (extracellular to periplasm) | Methanol [extracellular space] <-> Methanol [periplasm] | several | - | WP_021287358.1 | -
Magnesium (Mg+2) transport via diffusion (extracellular to periplasm) | Magnesium [extracellular space] <-> Magnesium [periplasm] | several | - | WP_021287358.1 | -
Manganese (Mn+2) transport via diffusion (extracellular to periplasm) | Mn2+ [extracellular space] <-> Mn2+ [periplasm] | several | - | WP_021287358.1 | -
Molybdate transport via diffusion (extracellular to periplasm) | Molybdate [extracellular space] <-> Molybdate [periplasm] | several | - | WP_021287358.1 | -
Sodium transport via diffusion (extracellular to periplasm) | Sodium [extracellular space] <-> Sodium [periplasm] | several | - | WP_021287358.1 | -
Ammonia transport via diffusion (extracellular to periplasm) | Ammonium [extracellular space] <-> Ammonium [periplasm] | several | - | WP_021287358.1 (can also be spontaneous) | -
Nickel transport via diffusion (extracellular to periplasm) | Nickel [extracellular space] <-> Nickel [periplasm] | several | - | WP_021287358.1 | -
Nitrite transport via diffusion (extracellular to periplasm) | Nitrite [extracellular space] <-> Nitrite [periplasm] | several | - | WP_021287358.1 | -
Nitrate transport via diffusion (extracellular to periplasm) | Nitrate [extracellular space] <-> Nitrate [periplasm] | several | - | WP_021287358.1 | -
Octanoate transport via diffusion (extracellular to periplasm) | Octanoate (n-C8:0) [extracellular space] <-> Octanoate (n-C8:0) [periplasm] | several | - | - | -
Phosphate transport via diffusion (extracellular to periplasm) | Phosphate [extracellular space] <-> Phosphate [periplasm] | several | - | WP_021287358.1 | -
Propionate transport via diffusion | Propionate (n-C3:0) [extracellular space] <-> Propionate (n-C3:0) [periplasm] | several | - | WP_021287358.1 | -
3-phenylpropionate transport via diffusion (extracellular to periplasm) | Phenylpropanoate [extracellular space] <-> Phenylpropanoate [periplasm] | several | - | - | -
L-Prolinylglycine transport via diffusion (extracellular to periplasm) | L-Prolinylglycine [extracellular space] <-> L-Prolinylglycine [periplasm] | several | - | - | -
L-proline transport via diffusion (extracellular to periplasm) | L-Proline [extracellular space] <-> L-Proline [periplasm] | several | - | - | -
Putrescine transport via diffusion (extracellular to periplasm) | Putrescine [extracellular space] <-> Putrescine [periplasm] | several | - | - | -
Pyruvate transport via diffusion (extracellular to periplasm) | Pyruvate [extracellular space] <-> Pyruvate [periplasm] | several | - | WP_021287358.1 | -
Sulfite transport via diffusion (extracellular to periplasm) | Sulfite [extracellular space] <-> Sulfite [periplasm] | several | - | WP_021287358.1 | -
Sulfate transport via diffusion (extracellular to periplasm) | Sulfate [extracellular space] <-> Sulfate [periplasm] | several | - | WP_021287358.1 | -
Spermidine transport via diffusion (extracellular to periplasm) | Spermidine [extracellular space] <-> Spermidine [periplasm] | several | - | - | -
Taurine transport via diffusion (extracellular to periplasm) | Taurine [extracellular space] <-> Taurine [periplasm] | several | - | WP_021287358.1 | -
Thiosulfate transport via diffusion (extracellular to periplasm) | Thiosulfate [extracellular space] <-> Thiosulfate [periplasm] | several | - | WP_021287358.1 | -
Zinc (Zn+2) transport via diffusion (extracellular to periplasm) | Zinc [extracellular space] <-> Zinc [periplasm] | several | - | WP_021287358.1 | -

Genes: WP_021287358.1, WP_021286560.1, WP_021288066.1

Subsystem: Transport, Outer Membrane Porin